Pathway: Polycomb repressive complex - Xiphophorus hellerii (green swordtail)
KEGG pathway xhe03083
Organism: Xiphophorus hellerii (green swordtail) (Eukaryotes > Animals > Fishes > other Teleostei)
Projected from a reference pathway through KEGG orthologs, so not all of it need apply to this organism.
Class: Genetic Information Processing > Chromosome

Genes:
* skp1 (116728112): S-phase kinase-associated protein 1 [K03094]
* 116717118: casein kinase II subunit beta-like [K03115]
* csnk2b (116731334): casein kinase II subunit beta [K03115]
* 116709476: protein max-like [K04453]
* max (116733997): protein max isoform X1 [K04453]
* crebbpa (116719757): CREB-binding protein-like isoform X1 [K04498; EC 2.3.1.48]
* ep300a (116726681): histone acetyltransferase p300-like isoform X1 [K04498; EC 2.3.1.48]
* ep300b (116735282): histone acetyltransferase p300-like isoform X1 [K04498; EC 2.3.1.48]
* crebbpb (116735711): CREB-binding protein-like isoform X1 [K04498; EC 2.3.1.48]
* tfdp1a (116723573): transcription factor Dp-1 [K04683]
* 116708972: probable histone deacetylase 1-B [K06067; EC 3.5.1.98]
* hdac1 (116731096): probable histone deacetylase 1-B [K06067; EC 3.5.1.98]
* hdac2 (116734319): LOW QUALITY PROTEIN: histone deacetylase 2 [K06067; EC 3.5.1.98]
* 116708413: ubiquitin-conjugating enzyme E2 D2-like isoform X1 [K06689; EC 2.3.2.23]
* 116713814: ubiquitin-conjugating enzyme E2 D2-like [K06689; EC 2.3.2.23]
* ube2d2 (116714195): ubiquitin-conjugating enzyme E2 D2 [K06689; EC 2.3.2.23]
* ube2d2l (116714613): ubiquitin-conjugating enzyme E2 2-like [K06689; EC 2.3.2.23]
* ube2d4 (116729660): ubiquitin-conjugating enzyme E2 D4 isoform X1 [K06689; EC 2.3.2.23]
* bap1 (116710927): LOW QUALITY PROTEIN: ubiquitin carboxyl-terminal hydrolase BAP1 [K08588; EC 3.4.19.12]
* yy1b (116733803): transcriptional repressor protein YY1-like isoform X1 [K09201]
* 116733931: transcription factor E2F1-like [K09390]
* 116734059: transcription factor E2F6-like [K09390]
* 116716271: forkhead box protein K1-like [K09404]
* foxk1 (116719698): forkhead box protein K1 isoform X1 [K09404]
* foxk2a (116726700): forkhead box protein K2-like [K09404]
* foxk2b (116734847): forkhead box protein K2-like [K09404]
* ogt.1 (116714753): UDP-N-acetylglucosamine--peptide N-acetylglucosaminyltransferase 110 kDa subunit isoform X1 [K09667; EC 2.4.1.255]
* kdm2ab (116714885): LOW QUALITY PROTEIN: lysine-specific demethylase 2A [K10276; EC 1.14.11.27]
* kdm2aa (116720224): lysine-specific demethylase 2A-like isoform X1 [K10276; EC 1.14.11.27]
* kdm2bb (116724159): lysine-specific demethylase 2B-like isoform X1 [K10276; EC 1.14.11.27]
* kdm2ba (116729590): lysine-specific demethylase 2B-like isoform X1 [K10276; EC 1.14.11.27]
* rnf2 (116721743): E3 ubiquitin-protein ligase RING2 [K10695; EC 2.3.2.27]
* ring1 (116730657): E3 ubiquitin-protein ligase RING1 isoform X1 [K10695; EC 2.3.2.27]
* 116709394: histone-binding protein RBBP4 [K10752]
* rbbp7 (116719088): histone-binding protein RBBP7 isoform X1 [K10752]
* ezh2 (116712102): histone-lysine N-methyltransferase EZH2 [K11430; EC 2.1.1.356]
* 116727364: chromobox protein homolog 2-like [K11451]
* cbx2 (116736183): chromobox protein homolog 2-like [K11451]
* cbx4 (116720474): E3 SUMO-protein ligase CBX4 [K11452; EC 2.3.2.-]
* cbx4 (116735297): E3 SUMO-protein ligase CBX4-like isoform X1 [K11452; EC 2.3.2.-]
* cbx6a (116720834): chromobox protein 6 [K11453]
* cbx7b (116726682): chromobox protein homolog 7-like [K11454]
* cbx7a (116735613): chromobox protein homolog 8-like [K11454]
* cbx8b (116720662): chromobox protein homolog 8 [K11455]
* cbx8a (116735298): chromobox protein homolog 8-like isoform X1 [K11455]
* phc1 (116717487): polyhomeotic-like protein 1 [K11456]
* 116730743: polyhomeotic-like protein 1 isoform X1 [K11456]
* phc2a (116721416): polyhomeotic-like protein 2 [K11457]
* phc3b (116712087): mucin-2-like isoform X1 [K11458]
* pcgf2 (116720573): polycomb group RING finger protein 2 [K11460]
* scmh1 (116717555): polycomb protein SCMH1 isoform X1 [K11461]
* eed (116716190): polycomb protein EED [K11462]
* suz12b (116719719): polycomb protein suz12-B-like isoform X1 [K11463]
* 116736222: polycomb protein suz12-B-like [K11463]
* scml2 (116719154): polycomb protein SCMH1-like isoform X1 [K11465]
* scml2 (116725726): sex comb on midleg-like protein 2 isoform X1 [K11465]
* phf1 (116717804): PHD finger protein 1-like [K11467]
* 116711592: YY1-associated factor 2-like [K11468]
* yaf2 (116736651): YY1-associated factor 2-like [K11468]
* rybpb (116710135): RING1 and YY1-binding protein isoform X1 [K11469]
* pcgf6 (116713428): polycomb group RING finger protein 6 isoform X1 [K11470]
* asxl2 (116708742): putative Polycomb group protein ASXL2 isoform X1 [K11471]
* asxl1 (116720891): polycomb group protein ASXL1-like isoform X1 [K11471]
* jarid2b (116731212): protein Jumonji isoform X1 [K11478]
* aurkb (116716636): aurora kinase B-like [K11479; EC 2.7.11.1]
* mtf2 (116721761): metal-response element-binding transcription factor 2 [K11485]
* phf19 (116730243): PHD finger protein 19 isoform X1 [K11486]
* pcgf1 (116713872): polycomb group RING finger protein 1 isoform X1 [K11487]
* pcgf3 (116714489): polycomb group RING finger protein 3 [K11488]
* pcgf5a (116712770): polycomb group RING finger protein 5 [K11489]
* cbx3b (116717412): chromobox protein homolog 3-like [K11586]
* cbx3a (116731969): chromobox protein homolog 3-like [K11586]
* dcaf7 (116735278): DDB1- and CUL4-associated factor 7 [K11805]
* usp7 (116735335): ubiquitin carboxyl-terminal hydrolase 7 isoform X1 [K11838; EC 3.4.19.12]
* usp16 (116707662): LOW QUALITY PROTEIN: ubiquitin carboxyl-terminal hydrolase 16 [K11844; EC 3.4.19.12]
* usp45 (116716781): ubiquitin carboxyl-terminal hydrolase 45 isoform X1 [K11844; EC 3.4.19.12]
* tex10 (116717667): pre-rRNA-processing protein IPI1 [K14827]
* wdr5 (116724144): WD repeat-containing protein 5 [K14963]
* hcfc1a (116710053): host cell factor 1 [K14966]
* hcfc1b (116720723): host cell factor 2-like [K14966]
* ezh1 (116735642): histone-lysine N-methyltransferase EZH1 [K17451; EC 2.1.1.356]
* 116735614: zinc finger protein AEBP2-like [K17452]
* 116737098: zinc finger protein AEBP2-like isoform X1 [K17452]
* auts2a (116728059): autism susceptibility gene 2 protein isoform X1 [K23214]
* 116715621: BCL-6 corepressor-like isoform X1 [K23215]
* bcor (116722725): BCL-6 corepressor isoform X1 [K23215]
* mbd5 (116716086): LOW QUALITY PROTEIN: methyl-CpG-binding domain protein 5 [K23219]
* mgaa (116709107): uncharacterized protein LOC116709107 isoform X1 [K23399]
* mgab (116734510): MAX gene-associated protein-like isoform X1 [K23399]
* bcorl1 (116714484): LOW QUALITY PROTEIN: BCL-6 corepressor-like protein 1 [K26199]
* fbrs (116726576): autism susceptibility gene 2 protein homolog isoform X1 [K26253]
* fbrsl1 (116729312): fibrosin-1-like protein isoform X1 [K26254]
* lcor (116720234): ligand-dependent corepressor-like isoform X1 [K26260]
* sfmbt1 (116710001): scm-like with four MBT domains protein 1 isoform X1 [K26269]
* sfmbt2 (116736457): scm-like with four MBT domains protein 2 isoform X1 [K26269]
* mbd6 (116725247): methyl-CpG-binding domain protein 5-like [K26585]
